# Photosynthesis > photophosphorylation > chlororespiration > NADH dehydrogenase-like (NDH) complex > assembly and maintenance > assembly factor (CRR7)

Organism: Lactuca sativa
Source: MapMan bin assignment (PLAZA 5.0)

Genes assigned to this bin (1):
- Lsat_1_v5_gn_2_90121

Identifier: 1.1.8.1.6.6
Parent bin: Photosynthesis > photophosphorylation > chlororespiration > NADH dehydrogenase-like (NDH) complex > assembly and maintenance
